Organism: Zea mays
Source: MapMan bin assignment (MapMan store resource 537)

Genes assigned to this bin (1):
- LOC542663 (cinnamyl alcohol dehydrogenase)

MapMan bin: Cell wall organisation > lignin > monolignol biosynthesis > cinnamyl-alcohol dehydrogenase
Identifier: 21.6.1.8
Parent bin: Cell wall organisation > lignin > monolignol biosynthesis
